Tetrahydrofolate biosynthesis in Flavobacterium bomense

Class: Cofactor biosynthesis. Proteins placed by automatic annotation (unreviewed entries).

Sub-pathway: 2-amino-4-hydroxy-6-hydroxymethyl-7,8-dihydropteridine diphosphate from 7,8-dihydroneopterin triphosphate
Step 3 of 4: dihydroneopterin aldolase (EC 4.1.2.25). Genes: folB (EKL98_01575, A0A432CQV5)
  7,8-dihydroneopterin = 6-hydroxymethyl-7,8-dihydropterin + glycolaldehyde [RHEA:10540]

Sub-pathway: 7,8-dihydrofolate from 2-amino-4-hydroxy-6-hydroxymethyl-7,8-dihydropteridine diphosphate and 4-aminobenzoate
Step 1 of 2: dihydropteroate synthase (EC 2.5.1.15). Genes: folP (EKL98_11110, A0A432CL21)
  (7,8-dihydropterin-6-yl)methyl diphosphate + 4-aminobenzoate = 7,8-dihydropteroate + diphosphate [RHEA:19949]

Sub-pathway: 5,6,7,8-tetrahydrofolate from 7,8-dihydrofolate
Step 1 of 1: dihydrofolate reductase (EC 1.5.1.3). Genes: EKL98_09005 (A0A432CLT8)
  (6S)-5,6,7,8-tetrahydrofolate + NADP(+) = 7,8-dihydrofolate + NADPH + H(+) [RHEA:15009]

Not placed at a step:
Other members. Genes: folK (EKL98_12625, A0A432CJW1)
